Pathway: Lysine degradation - Bacillus siamensis
KEGG pathway bsia00310
Organism: Bacillus siamensis (Prokaryotes > Bacteria > Bacilli > Bacillus)
Derived from the reference map by orthology, which does not show that the pathway is active here.
Class: Metabolism > Amino acid metabolism

[Reactions]
* 5-Aminopentanoate <=> 5-Oxopentanoate. 5-Aminopentanoate + 2-Oxoglutarate <=> 5-Oxopentanoate + L-Glutamate (R02274, EC 2.6.1.48). Catalysed by 4-aminobutyrate aminotransferase / (S)-3-amino-2-methylpropionate transaminase / 5-aminovalerate transaminase: CWD84_19950.
* 5-Oxopentanoate <=> Glutarate. 5-Oxopentanoate + NAD+ + H2O <=> Glutarate + NADH + H+ (R02401, EC 1.2.1.20). Catalysed by succinate-semialdehyde dehydrogenase / glutarate-semialdehyde dehydrogenase: gabD (CWD84_19945).
* Acetoacetyl-CoA => Acetyl-CoA. 2 Acetyl-CoA <=> CoA + Acetoacetyl-CoA (R00238, EC 2.3.1.9). Catalysed by acetyl-CoA C-acetyltransferase: CWD84_09725, CWD84_16465.
* L-Lysine <=> D-Lysine (R00460, EC 5.1.1.10). Catalysed by amino-acid racemase: CWD84_04455.
* [Dihydrolipoyllysine-residue succinyltransferase] S-glutaryldihydrolipoyllysine => Glutaryl-CoA. Glutaryl-CoA + Enzyme N6-(dihydrolipoyl)lysine <=> CoA + [Dihydrolipoyllysine-residue succinyltransferase] S-glutaryldihydrolipoyllysine (R02571, EC 2.3.1.61). Catalysed by 2-oxoglutarate dehydrogenase E2 component (dihydrolipoamide succinyltransferase): CWD84_11435.
* Enzyme N6-(dihydrolipoyl)lysine => Enzyme N6-(lipoyl)lysine. Enzyme N6-(dihydrolipoyl)lysine + NAD+ <=> Enzyme N6-(lipoyl)lysine + NADH + H+ (R07618, EC 1.8.1.4). Catalysed by dihydrolipoyl dehydrogenase: lpdA (CWD84_09780), lpdA (CWD84_14015), lpdA (CWD84_17915).
* L-Lysine <=> (3S)-3,6-Diaminohexanoate (R00461, EC 5.4.3.2). Catalysed by lysine 2,3-aminomutase: ablA (CWD84_11250).
* Acetoacetate + Butanoyl-CoA => Acetoacetyl-CoA. Butanoyl-CoA + Acetoacetate <=> Butanoic acid + Acetoacetyl-CoA (R01365, EC 2.8.3.9). Catalysed by acetate CoA/acetoacetate CoA-transferase alpha subunit: CWD84_11230; acetate CoA/acetoacetate CoA-transferase beta subunit: CWD84_11235.
* D-Lysine <=> 6-Amino-2-oxohexanoate. D-Lysine + 2-Oxo acid <=> 6-Amino-2-oxohexanoate + D-Amino acid (R02851, EC 2.6.1.21). Catalysed by D-alanine transaminase: dat (CWD84_16810).
* 4-Trimethylammoniobutanal => 4-Trimethylammoniobutanoate. 4-Trimethylammoniobutanal + NAD+ + H2O <=> 4-Trimethylammoniobutanoate + NADH + H+ (R03283, EC 1.2.1.3). Catalysed by aldehyde dehydrogenase (NAD+): CWD84_00750, CWD84_06145, CWD84_11465.

[Compounds on the reference map, across all species]
Acetyl-CoA; 2-Oxoglutarate; Glycine; Succinate; L-Lysine; Thiamin diphosphate; Butanoyl-CoA; Acetoacetate; 2-Oxoadipate; Acetoacetyl-CoA; L-Pipecolate; 5-Aminopentanoate; N6-(L-1,3-Dicarboxypropyl)-L-lysine; (S)-2,3,4,5-Tetrahydropyridine-2-carboxylate; Carnitine; Glutarate; Glutaryl-CoA; D-Lysine; Crotonoyl-CoA; L-2-Aminoadipate; 5-Aminopentanamide; (R)-2-Hydroxyglutarate; (3S)-3,6-Diaminohexanoate; (S)-3-Hydroxybutanoyl-CoA; 4-Trimethylammoniobutanal; 4-Trimethylammoniobutanoate; (3S,5S)-3,5-Diaminohexanoate; Procollagen 5-hydroxy-L-lysine; (3S)-3-Hydroxy-N6,N6,N6-trimethyl-L-lysine; Cadaverine; Protein lysine; N6-Acetyl-L-lysine; 5-Acetamidopentanoate; (S)-2-Hydroxyglutarate; 6-Amino-2-oxohexanoate; 5-Oxopentanoate; 5-Phosphooxy-L-lysine; (S)-5-Amino-3-oxohexanoic acid; N6,N6,N6-Trimethyl-L-lysine; D-Lysopine; L-2-Aminoadipate 6-semialdehyde; Delta1-Piperideine-2-carboxylate; 5-(D-Galactosyloxy)-L-lysine-procollagen; (2R,5S)-2,5-Diaminohexanoate; L-3-Aminobutyryl-CoA; Protein N6-methyl-L-lysine; Protein N6,N6-dimethyl-L-lysine; Protein N6,N6,N6-trimethyl-L-lysine; 6-Acetamido-2-oxohexanoate; 2-Amino-5-oxohexanoate; [Dihydrolipoyllysine-residue succinyltransferase] S-glutaryldihydrolipoyllysine; 5-Aminopentanal; Enzyme N6-(lipoyl)lysine; Enzyme N6-(dihydrolipoyl)lysine; L-Hydroxylysine; 4-Carboxy-1-hydroxybutyryl-ThPP

[Related pathways]
* Citrate cycle (TCA cycle); Lysine biosynthesis; Penicillin and cephalosporin biosynthesis; Biotin metabolism
